XMP biosynthesis via de novo pathway in Neisseria zalophi

Class: Purine metabolism. Proteins placed by automatic annotation (unreviewed entries).

Sub-pathway: XMP from IMP
Step 1 of 1: IMP dehydrogenase (EC 1.1.1.205). Genes: guaB (D0T92_11275, A0A5J6Q2A8)
  IMP + NAD(+) + H2O = XMP + NADH + H(+) [RHEA:11708]
